# O-Antigen nucleotide sugar biosynthesis - Massilia violaceinigra
KEGG pathway mass00541
Organism: Massilia violaceinigra (Prokaryotes > Bacteria > Betaproteobacteria > Massilia)
Projected from a reference pathway through KEGG orthologs, so not all of it need apply to this organism.
Only part of this genome's gene assignments is listed here.
Class: Metabolism > Glycan biosynthesis and metabolism

dTDP-L-Rha biosynthesis, Glc-1P => dTDP-L-Rha (module M00793, complete in this genome):
1. D-Glucose 1-phosphate => dTDP-glucose. dTTP + D-Glucose 1-phosphate <=> Diphosphate + dTDP-glucose (R02328, EC 2.7.7.24). Catalysed by glucose-1-phosphate thymidylyltransferase: rfbA (CR152_12585), rfbA (CR152_29460).
2. dTDP-glucose => dTDP-4-oxo-6-deoxy-D-glucose. dTDP-glucose <=> dTDP-4-oxo-6-deoxy-D-glucose + H2O (R06513, EC 4.2.1.46). Catalysed by dTDP-glucose 4,6-dehydratase: rfbB (CR152_12580), rfbB (CR152_29455).
3. dTDP-4-oxo-6-deoxy-D-glucose <=> dTDP-4-dehydro-beta-L-rhamnose (R06514, EC 5.1.3.13). Catalysed by dTDP-4-dehydrorhamnose 3,5-epimerase: rfbC (CR152_12590), rfbC (CR152_14870).
4. dTDP-4-dehydro-beta-L-rhamnose => dTDP-L-rhamnose. dTDP-L-rhamnose + NADP+ <=> dTDP-4-dehydro-beta-L-rhamnose + NADPH + H+ (R02777, EC 1.1.1.133). Catalysed by dTDP-4-dehydrorhamnose reductase: CR152_09650, rfbD (CR152_12595).

ADP-LDmanHep biosynthesis, sedoheptulose-7P => ADP-LDmanHep (module M00064, partly present):
1. Sedoheptulose 7-phosphate => D-glycero-beta-D-manno-Heptose 7-phosphate. Reaction R05645.
2. D-glycero-beta-D-manno-Heptose 7-phosphate => D-glycero-beta-D-manno-Heptose 1,7-bisphosphate. ATP + D-glycero-beta-D-manno-Heptose 7-phosphate <=> ADP + D-glycero-beta-D-manno-Heptose 1,7-bisphosphate (R05646, EC 2.7.1.167). Catalysed by D-glycero-beta-D-manno-heptose-7-phosphate kinase: rfaE1 (CR152_31785).
3. D-glycero-beta-D-manno-Heptose 1,7-bisphosphate => D-glycero-beta-D-manno-Heptose 1-phosphate. D-glycero-beta-D-manno-Heptose 1,7-bisphosphate + H2O <=> D-glycero-beta-D-manno-Heptose 1-phosphate + Orthophosphate (R05647, EC 3.1.3.82). Catalysed by D-glycero-D-manno-heptose 1,7-bisphosphate phosphatase: CR152_16730.
4. D-glycero-beta-D-manno-Heptose 1-phosphate => ADP-D-glycero-beta-D-manno-heptose. ATP + D-glycero-beta-D-manno-Heptose 1-phosphate <=> Diphosphate + ADP-D-glycero-beta-D-manno-heptose (R05644, EC 2.7.7.70). Catalysed by D-glycero-beta-D-manno-heptose 1-phosphate adenylyltransferase: rfaE2 (CR152_07690).
5. ADP-D-glycero-beta-D-manno-heptose => ADP-L-glycero-beta-D-manno-heptose. Reaction R05176.

CDP-Abe biosynthesis, Glc-1P => CDP-Abe (module M01030, partly present):
1. D-Glucose 1-phosphate <=> CDP-glucose. CTP + D-Glucose 1-phosphate <=> Diphosphate + CDP-glucose (R00956, EC 2.7.7.33). Catalysed by glucose-1-phosphate cytidylyltransferase: rfbF (CR152_14885).
2. CDP-glucose => CDP-4-dehydro-6-deoxy-D-glucose. CDP-glucose <=> CDP-4-dehydro-6-deoxy-D-glucose + H2O (R02426, EC 4.2.1.45). Catalysed by CDP-glucose 4,6-dehydratase: rfbG (CR152_14880).
3. CDP-4-dehydro-6-deoxy-D-glucose => CDP-4-dehydro-3,6-dideoxy-D-glucose. Reaction R03391 or R03392.
4. CDP-4-dehydro-3,6-dideoxy-D-glucose => CDP-abequose. Reaction R08711.

UDP-GalNAcA biosynthesis, UDP-GlcNAc => UDP-GalNAcA (module M01036, partly present):
1. UDP-N-acetyl-alpha-D-glucosamine => UDP-N-acetyl-2-amino-2-deoxy-D-glucuronate. Reaction R00421.
2. UDP-N-acetyl-2-amino-2-deoxy-D-glucuronate <=> UDP-N-acetyl-D-galactosaminuronic acid (R08706, EC 5.1.3.45). Catalysed by UDP-N-acetylglucosamine/UDP-N-acetyl-alpha-D-glucosaminouronate 4-epimerase: CR152_02980, CR152_23350.
3. From the substrate of step 1: UDP-N-acetyl-alpha-D-glucosamine <=> UDP-N-acetyl-D-galactosamine (R00418, EC 5.1.3.7). Catalysed by UDP-N-acetylglucosamine/UDP-N-acetyl-alpha-D-glucosaminouronate 4-epimerase: CR152_02980, CR152_23350.
4. UDP-N-acetyl-D-galactosamine => UDP-N-acetyl-D-galactosaminuronic acid. Reaction R06894.

Further reactions:
- UDP-2-acetamido-2-deoxy-alpha-D-ribo-hex-3-uluronate => UDP-2-acetamido-3-amino-2,3-dideoxy-alpha-D-glucuronate. UDP-2-acetamido-2-deoxy-alpha-D-ribo-hex-3-uluronate + L-Glutamate <=> UDP-2-acetamido-3-amino-2,3-dideoxy-alpha-D-glucuronate + 2-Oxoglutarate (R10141, EC 2.6.1.98). Catalysed by UDP-2-acetamido-2-deoxy-ribo-hexuluronate aminotransferase: CR152_27245.
- D-Ribulose 5-phosphate <=> D-Arabinose 5-phosphate. D-Arabinose 5-phosphate <=> D-Ribulose 5-phosphate (R01530, EC 5.3.1.13). Catalysed by arabinose-5-phosphate isomerase: CR152_04830.
- D-glycero-alpha-D-manno-Heptose 1,7-bisphosphate => D-glycero-alpha-D-manno-Heptose 1-phosphate. D-glycero-alpha-D-manno-Heptose 1,7-bisphosphate + H2O <=> D-glycero-alpha-D-manno-Heptose 1-phosphate + Orthophosphate (R09771, EC 3.1.3.83). Catalysed by D-glycero-D-manno-heptose 1,7-bisphosphate phosphatase: CR152_16730.
- GDP-mannose => GDP-4-dehydro-6-deoxy-D-mannose. GDP-mannose <=> GDP-4-dehydro-6-deoxy-D-mannose + H2O (R00888, EC 4.2.1.47). Catalysed by GDPmannose 4,6-dehydratase: gmd (CR152_11335).
- D-Mannose 1-phosphate <=> GDP-mannose. GTP + D-Mannose 1-phosphate <=> Diphosphate + GDP-mannose (R00885, EC 2.7.7.13). Catalysed by mannose-1-phosphate guanylyltransferase / mannose-6-phosphate isomerase: CR152_13300.
- D-Glucose 1-phosphate <=> UDP-glucose. UTP + D-Glucose 1-phosphate <=> Diphosphate + UDP-glucose (R00289, EC 2.7.7.9). Catalysed by UTP--glucose-1-phosphate uridylyltransferase: galU (CR152_21095).
- N-Acetyl-alpha-D-glucosamine 1-phosphate => UDP-N-acetyl-alpha-D-glucosamine. UTP + N-Acetyl-alpha-D-glucosamine 1-phosphate <=> Diphosphate + UDP-N-acetyl-alpha-D-glucosamine (R00416, EC 2.7.7.23). Catalysed by bifunctional UDP-N-acetylglucosamine pyrophosphorylase / glucosamine-1-phosphate N-acetyltransferase: glmU (CR152_01905).

Modules complete in this genome:
- CMP-KDO biosynthesis, ribulose-5P => CMP-KDO (M00063)
- dTDP-L-Rha biosynthesis, Glc-1P => dTDP-L-Rha (M00793)
- GDP-6-deoxy-Tal biosynthesis, GDP-Man => GDP-6-deoxy-Tal (M01019)
